A KEGG organism pathway
Organism: Leadbetterella byssophila (Prokaryotes > Bacteria > Bacteroidota > Leadbetterella)
Derived from the reference map by orthology, which does not show that the pathway is active here.

## Genes
- Lbys_0129: Exonuclease RNase T and DNA polymerase III [K02342; EC 2.7.7.7]
- Lbys_2788: Exonuclease RNase T and DNA polymerase III [K02342; EC 2.7.7.7]
- Lbys_3145: Exonuclease RNase T and DNA polymerase III [K02342; EC 2.7.7.7]
- Lbys_1156: DNA polymerase III, alpha subunit [K02337; EC 2.7.7.7]
- Lbys_0692: DNA polymerase III, subunits gamma and tau [K02343; EC 2.7.7.7]
- Lbys_3029: DNA polymerase III gamma/tau subunits-like protein [K02341; EC 2.7.7.7]
- Lbys_1021: DNA polymerase III, delta subunit [K02340; EC 2.7.7.7]
- Lbys_2252: DNA polymerase III, beta subunit [K02338; EC 2.7.7.7]
- Lbys_1026: primary replicative DNA helicase [K02314; EC 5.6.2.3]
- Lbys_2104: primary replicative DNA helicase [K02314; EC 5.6.2.3]
- Lbys_2071: DNA primase [K02316; EC 2.7.7.101]
- Lbys_0143: single-strand binding protein [K03111]
- Lbys_3147: single-strand binding protein [K03111]
- Lbys_3537: ribonuclease H-related protein [K03469; EC 3.1.26.4]
- Lbys_2287: RNase HII [K03470; EC 3.1.26.4]
- Lbys_0657: DNA polymerase I [K02335; EC 2.7.7.7]
- Lbys_3053: DNA ligase, NAD-dependent [K01972; EC 6.5.1.2]

Name of this pathway: DNA replication - Leadbetterella byssophila
KEGG pathway lby03030
Class: Genetic Information Processing > Replication and repair
